# MIEN1
Organism: Homo sapiens
Modification: phosphorylation
Evidence: text mining, prediction, high-throughput screens or automatic expansion of pathway diagrams; not curated as such by hand; the effect may be indirect
Protein name: Migration and invasion enhancer 1

Proteins and sites reported downstream:
- ANXA2: Tyr24 [REACH; PMID 26272794, 31552186]
- PTK2: Tyr925 [REACH; PMID 27462783]